Thiamine diphosphate biosynthesis in Pandoraea eparura

Class: Cofactor biosynthesis. Proteins placed by automatic annotation (unreviewed entries).

Sub-pathway: thiamine diphosphate from thiamine phosphate
Step 1 of 1: thiamine-phosphate kinase (EC 2.7.4.16). Genes: thiL (PEP31012_00722, A0A5E4SBL8)
  thiamine phosphate + ATP = thiamine diphosphate + ADP [RHEA:15913]

Not placed at a step:
Member: phosphomethylpyrimidine synthase (EC 4.1.99.17). Genes: thiC (PEP31012_00236, A0A5E4RMM8)
  5-amino-1-(5-phospho-beta-D-ribosyl)imidazole + S-adenosyl-L-methionine = 4-amino-2-methyl-5-(phosphooxymethyl)pyrimidine + CO + 5'-deoxyadenosine + formate + L-methionine + 3 H(+) [RHEA:24840]
Member: thiazole synthase (EC 2.8.1.10). Genes: thiG (PEP31012_03236, A0A5E4WCX5)
  [ThiS sulfur-carrier protein]-C-terminal-Gly-aminoethanethioate + 2-iminoacetate + 1-deoxy-D-xylulose 5-phosphate = [ThiS sulfur-carrier protein]-C-terminal Gly-Gly + 2-[(2R,5Z)-2-carboxy-4-methylthiazol-5(2H)-ylidene]ethyl phosphate + 2 H2O + H(+) [RHEA:26297]
Other members. Genes: thiD_1 (PEP31012_00614, A0A5E4SAP2), PEP31012_03435 (A0A5E4WUA7)
